# Sevir.9G247100 targets

Organism: Setaria viridis
Source: PlantRegMap
Method: promoter scan with the factor's binding motif, no further support

Genes with the motif in their promoter (1107):
Sevir.7G297500, Sevir.7G077500, Sevir.8G063500, Sevir.9G450100, Sevir.9G094300, Sevir.2G178700, Sevir.8G131600, Sevir.5G373800, Sevir.7G081900, Sevir.7G219000, Sevir.9G349100, Sevir.2G198100, Sevir.2G132700, Sevir.1G179600, Sevir.5G168900, Sevir.4G058900, Sevir.9G123800, Sevir.9G253900, Sevir.2G245500, Sevir.5G085200, Sevir.2G356200, Sevir.7G112200, Sevir.1G317700, Sevir.3G301300, Sevir.1G354300,
Sevir.1G367300, Sevir.8G233300, Sevir.7G058100, Sevir.2G333800, Sevir.9G115300, Sevir.4G213600, Sevir.4G022400, Sevir.5G316500, Sevir.6G179400, Sevir.8G001000, Sevir.1G130200, Sevir.4G286900, Sevir.2G271000, Sevir.7G096400, Sevir.1G066700, Sevir.5G333700, Sevir.4G072200, Sevir.5G067500, Sevir.2G034100, Sevir.1G271700, Sevir.1G256200, Sevir.3G379600, Sevir.4G281600, Sevir.1G232800, Sevir.8G114300,
Sevir.9G427000, Sevir.5G115700, Sevir.7G225900, Sevir.5G063000, Sevir.2G003300, Sevir.3G261600, Sevir.3G111300, Sevir.3G364700, Sevir.9G123700, Sevir.6G251800, Sevir.4G005300, Sevir.7G040300, Sevir.3G348400, Sevir.2G353600, Sevir.9G279300, Sevir.7G105000, Sevir.4G063500, Sevir.4G021300, Sevir.7G293000, Sevir.7G153900, Sevir.9G491800, Sevir.4G255800, Sevir.3G140700, Sevir.1G243000, Sevir.2G033600,
Sevir.1G369600, Sevir.9G194800, Sevir.9G025400, Sevir.5G403400, Sevir.3G003500, Sevir.5G065500, Sevir.4G113700, Sevir.5G396000, Sevir.2G229200, Sevir.5G051200, Sevir.3G200100, Sevir.1G078500, Sevir.2G395300, Sevir.5G374200, Sevir.1G358000, Sevir.1G187400, Sevir.1G104100, Sevir.5G449100, Sevir.4G185400, Sevir.4G115800, Sevir.5G038900, Sevir.4G165600, Sevir.3G105200, Sevir.2G052400, Sevir.5G466300,
Sevir.3G004400, Sevir.9G381100, Sevir.9G500400, Sevir.1G354000, Sevir.7G037200, Sevir.7G208900, Sevir.8G114100, Sevir.5G314600, Sevir.3G123700, Sevir.1G027600, Sevir.1G311000, Sevir.1G233100, Sevir.9G093000, Sevir.3G418900, Sevir.5G456200, Sevir.5G298600, Sevir.9G086900, Sevir.9G095500, Sevir.3G001900, Sevir.8G074700, Sevir.3G384900, Sevir.1G200900, Sevir.5G213300, Sevir.3G059600, Sevir.9G298500,
Sevir.4G093400, Sevir.7G333600, Sevir.9G456700, Sevir.8G027200, Sevir.3G189700, Sevir.6G183000, Sevir.1G242500, Sevir.8G227100, Sevir.1G023000, Sevir.6G210600, Sevir.9G122000, Sevir.7G277800, Sevir.6G076900, Sevir.3G412700, Sevir.7G117900, Sevir.1G239900, Sevir.4G095400, Sevir.2G063300, Sevir.5G401800, Sevir.1G248800, Sevir.3G183300, Sevir.9G005900, Sevir.5G108500, Sevir.9G157300, Sevir.4G156000,
Sevir.1G284100, Sevir.3G035900, Sevir.3G376300, Sevir.1G224300, Sevir.1G220100, Sevir.3G194800, Sevir.5G053700, Sevir.3G237200, Sevir.7G204400, Sevir.6G044900, Sevir.1G289900, Sevir.2G038900, Sevir.7G015200, Sevir.6G201200, Sevir.5G463500, Sevir.2G099800, Sevir.4G105200, Sevir.9G100000, Sevir.9G300900, Sevir.7G092900, Sevir.1G318400, Sevir.3G315200, Sevir.9G073900, Sevir.4G287500, Sevir.2G381800,
Sevir.6G083800, Sevir.2G268300, Sevir.5G207100, Sevir.3G074700, Sevir.9G018600, Sevir.6G060500, Sevir.5G089500, Sevir.5G126300, Sevir.7G152600, Sevir.1G283400, Sevir.1G291500, Sevir.5G334500, Sevir.3G193600, Sevir.1G057600, Sevir.2G282700, Sevir.5G239600, Sevir.5G039800, Sevir.9G120200, Sevir.4G217500, Sevir.7G083100, Sevir.3G254700, Sevir.2G380100, Sevir.2G276300, Sevir.1G347700, Sevir.6G251600,
Sevir.8G119700, Sevir.4G237700, Sevir.2G155100, Sevir.9G189200, Sevir.5G006000, Sevir.3G039100, Sevir.4G078000, Sevir.5G381800, Sevir.6G243000, Sevir.8G005300, Sevir.8G070800, Sevir.8G037900, Sevir.1G102600, Sevir.4G282000, Sevir.2G038500, Sevir.1G092900, Sevir.2G067300, Sevir.5G366100, Sevir.3G333500, Sevir.2G270400, Sevir.7G305600, Sevir.3G075800, Sevir.6G207000, Sevir.2G132800, Sevir.1G208600,
Sevir.9G560900, Sevir.8G031300, Sevir.9G074800, Sevir.7G340200, Sevir.9G397100, Sevir.3G198900, Sevir.5G130300, Sevir.6G141000, Sevir.6G182900, Sevir.3G021700, Sevir.6G206600, Sevir.3G007900, Sevir.9G474000, Sevir.3G298600, Sevir.3G413000, Sevir.9G279800, Sevir.5G425600, Sevir.9G033900, Sevir.3G009400, Sevir.4G070000, Sevir.6G148100, Sevir.4G230800, Sevir.7G093000, Sevir.5G214800, Sevir.7G310300,
Sevir.5G171800, Sevir.6G157000, Sevir.2G415200, Sevir.1G272400, Sevir.4G203800, Sevir.3G122600, Sevir.4G031800, Sevir.3G387600, Sevir.9G101500, Sevir.7G232000, Sevir.1G346500, Sevir.3G085900, Sevir.7G217700, Sevir.9G362800, Sevir.1G003600, Sevir.7G083300, Sevir.9G367900, Sevir.3G218300, Sevir.4G153200, Sevir.6G252700, Sevir.9G015800, Sevir.9G583300, Sevir.1G280500, Sevir.6G242800, Sevir.3G314300,
Sevir.2G390800, Sevir.2G149900, Sevir.3G253000, Sevir.8G003900, Sevir.5G133000, Sevir.2G339300, Sevir.2G120700, Sevir.9G172700, Sevir.1G386500, Sevir.2G451800, Sevir.1G139500, Sevir.1G031800, Sevir.9G027900, Sevir.7G098300, Sevir.3G048100, Sevir.3G000900, Sevir.2G277100, Sevir.6G192300, Sevir.4G065900, Sevir.7G043800, Sevir.9G384500, Sevir.9G396600, Sevir.3G029000, Sevir.4G142700, Sevir.6G025500,
Sevir.8G115300, Sevir.5G107100, Sevir.3G375900, Sevir.6G191000, Sevir.3G062700, Sevir.8G176400, Sevir.1G168200, Sevir.9G313300, Sevir.5G185400, Sevir.6G111300, Sevir.8G092200, Sevir.5G290200, Sevir.3G396000, Sevir.7G066100, Sevir.9G365800, Sevir.2G283000, Sevir.9G549700, Sevir.7G075400, Sevir.9G078200, Sevir.6G048800, Sevir.9G227200, Sevir.3G247700, Sevir.9G348600, Sevir.3G169200, Sevir.6G079800,
Sevir.4G075000, Sevir.7G155900, Sevir.2G027800, Sevir.4G281000, Sevir.9G519400, Sevir.2G339200, Sevir.2G424300, Sevir.7G207400, Sevir.2G064500, Sevir.8G080400, Sevir.9G236500, Sevir.5G063700, Sevir.4G175400, Sevir.3G010400, Sevir.3G009300, Sevir.6G054300, Sevir.1G155300, Sevir.5G109200, Sevir.9G317400, Sevir.1G025900, Sevir.1G095100, Sevir.4G083100, Sevir.9G092900, Sevir.9G146100, Sevir.2G176800,
Sevir.9G218100, Sevir.7G284800, Sevir.2G337600, Sevir.9G347900, Sevir.9G008400, Sevir.1G085400, Sevir.3G185100, Sevir.2G156900, Sevir.2G072700, Sevir.8G188400, Sevir.3G384100, Sevir.9G347200, Sevir.6G109800, Sevir.8G034200, Sevir.9G327300, Sevir.6G257800, Sevir.3G145300, Sevir.2G075600, Sevir.5G006800, Sevir.3G194700, Sevir.4G181600, Sevir.7G052300, Sevir.8G226200, Sevir.8G166600, Sevir.6G196900,
Sevir.3G182200, Sevir.5G276400, Sevir.2G342000, Sevir.2G122000, Sevir.3G404400, Sevir.6G201000, Sevir.3G383600, Sevir.4G239800, Sevir.2G070700, Sevir.9G023100, Sevir.5G364700, Sevir.9G263200, Sevir.5G189600, Sevir.9G538400, Sevir.8G029100, Sevir.6G144000, Sevir.9G477500, Sevir.9G249900, Sevir.5G373700, Sevir.4G141700, Sevir.1G110600, Sevir.5G396300, Sevir.7G075700, Sevir.8G124700, Sevir.2G259800,
Sevir.1G253200, Sevir.3G178800, Sevir.9G300200, Sevir.3G212400, Sevir.3G182800, Sevir.9G251600, Sevir.3G201200, Sevir.5G094200, Sevir.3G034100, Sevir.3G041300, Sevir.2G287600, Sevir.9G105000, Sevir.9G229300, Sevir.9G073600, Sevir.7G092600, Sevir.5G387500, Sevir.9G419300, Sevir.2G044800, Sevir.7G105200, Sevir.9G478900, Sevir.5G402100, Sevir.5G360500, Sevir.7G281200, Sevir.7G045100, Sevir.9G224300,
Sevir.9G128500, Sevir.3G100100, Sevir.5G304600, Sevir.3G201900, Sevir.1G367000, Sevir.9G306900, Sevir.J004900, Sevir.5G440000, Sevir.2G118600, Sevir.1G340900, Sevir.3G393100, Sevir.9G154800, Sevir.8G229900, Sevir.3G415500, Sevir.7G206800, Sevir.3G417600, Sevir.3G226600, Sevir.5G063300, Sevir.9G228700, Sevir.9G289200, Sevir.8G043600, Sevir.5G123400, Sevir.1G295500, Sevir.6G075200, Sevir.3G137100,
Sevir.7G316600, Sevir.5G066600, Sevir.2G278800, Sevir.9G568800, Sevir.7G221500, Sevir.5G139200, Sevir.9G502000, Sevir.6G218100, Sevir.7G242500, Sevir.9G554200, Sevir.1G116700, Sevir.2G025000, Sevir.6G006000, Sevir.3G330000, Sevir.5G230000, Sevir.4G220300, Sevir.3G319100, Sevir.7G250800, Sevir.3G090300, Sevir.5G385200, Sevir.4G199900, Sevir.1G266200, Sevir.9G011700, Sevir.2G380400, Sevir.3G015600,
Sevir.3G375200, Sevir.4G249300, Sevir.9G538500, Sevir.5G404300, Sevir.5G264400, Sevir.6G101200, Sevir.5G432700, Sevir.5G459200, Sevir.8G203100, Sevir.2G024500, Sevir.5G096700, Sevir.2G013900, Sevir.9G280300, Sevir.8G211300, Sevir.7G101700, Sevir.4G126100, Sevir.2G152600, Sevir.7G211000, Sevir.3G412200, Sevir.3G157300, Sevir.2G155000, Sevir.2G106100, Sevir.9G544300, Sevir.1G283100, Sevir.1G108900,
Sevir.7G172400, Sevir.9G333600, Sevir.2G029200, Sevir.5G474200, Sevir.3G344400, Sevir.5G444600, Sevir.5G250700, Sevir.7G119700, Sevir.2G046100, Sevir.5G289000, Sevir.5G163000, Sevir.4G013800, Sevir.8G176100, Sevir.7G079700, Sevir.1G039000, Sevir.9G358600, Sevir.3G333100, Sevir.8G060700, Sevir.2G275900, Sevir.2G074100, Sevir.4G091600, Sevir.2G071700, Sevir.5G152000, Sevir.4G295200, Sevir.5G019100,
Sevir.3G286400, Sevir.5G312300, Sevir.6G063600, Sevir.3G360900, Sevir.6G060600, Sevir.1G187700, Sevir.3G202100, Sevir.5G051800, Sevir.1G121400, Sevir.6G017600, Sevir.5G303400, Sevir.7G043100, Sevir.8G153800, Sevir.1G183400, Sevir.2G352600, Sevir.1G385100, Sevir.1G197200, Sevir.8G034100, Sevir.8G021800, Sevir.9G575900, Sevir.5G108400, Sevir.2G410200, Sevir.6G155000, Sevir.1G233200, Sevir.3G100000,
Sevir.1G166200, Sevir.1G319300, Sevir.5G092600, Sevir.4G210900, Sevir.1G039700, Sevir.6G085200, Sevir.6G101900, Sevir.2G321300, Sevir.5G199400, Sevir.4G011800, Sevir.3G392000, Sevir.2G386900, Sevir.6G027300, Sevir.2G026700, Sevir.3G145500, Sevir.3G264100, Sevir.1G152400, Sevir.6G096300, Sevir.5G121700, Sevir.4G260700, Sevir.4G292300, Sevir.2G400300, Sevir.2G052700, Sevir.3G100900, Sevir.1G250200,
Sevir.2G064900, Sevir.5G085700, Sevir.5G377800, Sevir.6G086800, Sevir.9G022000, Sevir.3G071000, Sevir.4G125400, Sevir.5G137900, Sevir.4G069200, Sevir.1G241900, Sevir.5G100400, Sevir.9G139600, Sevir.4G102300, Sevir.5G277800, Sevir.9G194900, Sevir.2G397300, Sevir.6G210400, Sevir.9G162200, Sevir.5G445700, Sevir.5G456700, Sevir.7G091800, Sevir.3G136300, Sevir.8G047800, Sevir.1G035500, Sevir.6G202800,
Sevir.7G210900, Sevir.2G191700, Sevir.9G034400, Sevir.4G108500, Sevir.2G194500, Sevir.2G038800, Sevir.3G311100, Sevir.3G057000, Sevir.2G004200, Sevir.3G254600, Sevir.5G213500, Sevir.8G117200, Sevir.6G146600, Sevir.1G006700, Sevir.1G243200, Sevir.3G135400, Sevir.J007000, Sevir.4G302400, Sevir.5G230700, Sevir.9G047700, Sevir.6G114700, Sevir.5G304800, Sevir.6G171500, Sevir.5G331500, Sevir.1G045300,
Sevir.6G201100, Sevir.8G183300, Sevir.7G236400, Sevir.9G513800, Sevir.5G058400, Sevir.2G175200, Sevir.3G217100, Sevir.5G071200, Sevir.7G079600, Sevir.8G002600, Sevir.1G226700, Sevir.5G026200, Sevir.2G346200, Sevir.6G003100, Sevir.5G150700, Sevir.2G435700, Sevir.6G232300, Sevir.9G044700, Sevir.3G001600, Sevir.9G027700, Sevir.8G105900, Sevir.7G174600, Sevir.5G263900, Sevir.5G134700, Sevir.8G261300,
Sevir.2G277500, Sevir.7G229900, Sevir.8G068500, Sevir.6G223600, Sevir.2G002400, Sevir.5G067400, Sevir.8G075700, Sevir.8G125100, Sevir.6G161400, Sevir.5G476000, Sevir.2G036300, Sevir.6G207300, Sevir.2G104000, Sevir.4G268500, Sevir.6G009100, Sevir.5G118700, Sevir.2G135400, Sevir.7G012100, Sevir.4G093500, Sevir.2G449600, Sevir.9G204000, Sevir.6G169300, Sevir.8G041200, Sevir.9G001300, Sevir.3G398500,
Sevir.5G310300, Sevir.2G099600, Sevir.2G065400, Sevir.3G170800, Sevir.3G427300, Sevir.4G212600, Sevir.4G214100, Sevir.9G366400, Sevir.8G029500, Sevir.2G321800, Sevir.7G288100, Sevir.5G206900, Sevir.5G195700, Sevir.6G194200, Sevir.1G198400, Sevir.2G324100, Sevir.5G001100, Sevir.1G212200, Sevir.2G086700, Sevir.2G316700, Sevir.5G423500, Sevir.4G195800, Sevir.5G024100, Sevir.2G070900, Sevir.1G351400,
Sevir.1G314200, Sevir.8G056100, Sevir.3G110200, Sevir.3G345600, Sevir.4G026200, Sevir.9G102400, Sevir.6G211200, Sevir.2G309400, Sevir.5G410800, Sevir.5G180500, Sevir.9G113800, Sevir.6G033800, Sevir.2G325600, Sevir.3G110100, Sevir.8G002500, Sevir.4G075900, Sevir.8G041800, Sevir.5G439200, Sevir.1G161400, Sevir.5G477300, Sevir.5G330400, Sevir.1G343200, Sevir.7G218000, Sevir.1G019000, Sevir.6G044200,
Sevir.3G113800, Sevir.6G145800, Sevir.7G202500, Sevir.1G024700, Sevir.8G016600, Sevir.2G141000, Sevir.9G478000, Sevir.8G149200, Sevir.7G018600, Sevir.9G385400, Sevir.7G332100, Sevir.3G115000, Sevir.3G197200, Sevir.3G240600, Sevir.6G219100, Sevir.9G222600, Sevir.2G040700, Sevir.6G256200, Sevir.7G215900, Sevir.5G325400, Sevir.9G290300, Sevir.7G332300, Sevir.8G182600, Sevir.1G017200, Sevir.9G329500,
Sevir.4G066300, Sevir.3G120900, Sevir.8G197700, Sevir.3G074800, Sevir.9G319200, Sevir.9G033100, Sevir.1G230800, Sevir.4G255000, Sevir.7G066700, Sevir.6G185500, Sevir.2G308000, Sevir.5G267700, Sevir.9G034300, Sevir.3G058600, Sevir.6G204000, Sevir.8G174900, Sevir.2G407800, Sevir.9G145000, Sevir.8G190000, Sevir.5G021500, Sevir.5G389600, Sevir.7G147000, Sevir.5G235600, Sevir.3G271000, Sevir.6G123400,
Sevir.9G442400, Sevir.7G189200, Sevir.7G126300, Sevir.7G050600, Sevir.3G048300, Sevir.2G224500, Sevir.9G319100, Sevir.9G419500, Sevir.5G463800, Sevir.6G076700, Sevir.1G244800, Sevir.2G192500, Sevir.5G094100, Sevir.4G242200, Sevir.5G195600, Sevir.6G123500, Sevir.5G368500, Sevir.6G130700, Sevir.5G324500, Sevir.5G085900, Sevir.9G437300, Sevir.1G344900, Sevir.8G154800, Sevir.2G085600, Sevir.3G040400,
Sevir.7G052200, Sevir.6G201700, Sevir.5G106800, Sevir.9G348900, Sevir.1G094000, Sevir.8G005800, Sevir.3G033900, Sevir.2G351500, Sevir.7G194600, Sevir.7G247300, Sevir.2G061500, Sevir.8G188300, Sevir.2G385700, Sevir.9G394300, Sevir.4G103300, Sevir.3G280100, Sevir.5G011300, Sevir.5G378300, Sevir.1G347200, Sevir.9G260200, Sevir.4G175300, Sevir.7G119300, Sevir.1G321900, Sevir.5G143600, Sevir.9G400500,
Sevir.2G429200, Sevir.1G021100, Sevir.4G002900, Sevir.9G056200, Sevir.9G268500, Sevir.2G141100, Sevir.3G185500, Sevir.2G185900, Sevir.7G043600, Sevir.9G553400, Sevir.1G255500, Sevir.7G311700, Sevir.5G234800, Sevir.7G218700, Sevir.3G366200, Sevir.1G003100, Sevir.4G192700, Sevir.9G378200, Sevir.4G255500, Sevir.3G040500, Sevir.6G057600, Sevir.9G261700, Sevir.9G317300, Sevir.1G090400, Sevir.9G537500,
Sevir.2G154400, Sevir.7G176900, Sevir.6G020600, Sevir.7G133700, Sevir.6G250800, Sevir.9G022300, Sevir.6G132700, Sevir.7G130700, Sevir.9G332000, Sevir.6G133500, Sevir.9G083900, Sevir.2G014900, Sevir.9G473100, Sevir.3G346100, Sevir.2G353000, Sevir.2G389900, Sevir.5G081300, Sevir.9G343500, Sevir.2G373300, Sevir.3G062800, Sevir.2G236300, Sevir.6G052000, Sevir.9G151100, Sevir.3G066500, Sevir.4G001600,
Sevir.3G135800, Sevir.4G261100, Sevir.5G152300, Sevir.8G194600, Sevir.5G136000, Sevir.3G090600, Sevir.2G336600, Sevir.7G133300, Sevir.9G288900, Sevir.6G002800, Sevir.4G241300, Sevir.6G163300, Sevir.7G232800, Sevir.2G392700, Sevir.7G112300, Sevir.1G095700, Sevir.8G138700, Sevir.3G082600, Sevir.9G227700, Sevir.9G321500, Sevir.5G001000, Sevir.5G212700, Sevir.9G099400, Sevir.2G170100, Sevir.3G285400,
Sevir.6G065200, Sevir.9G079600, Sevir.1G039400, Sevir.4G278000, Sevir.1G289500, Sevir.6G032800, Sevir.3G073800, Sevir.9G214300, Sevir.9G429200, Sevir.5G081100, Sevir.9G086300, Sevir.3G333400, Sevir.5G279800, Sevir.5G173600, Sevir.4G045800, Sevir.4G261200, Sevir.2G149700, Sevir.7G207700, Sevir.9G217300, Sevir.2G234000, Sevir.6G064200, Sevir.1G105400, Sevir.7G027900, Sevir.9G188500, Sevir.3G111200,
Sevir.5G008400, Sevir.9G111900, Sevir.4G140000, Sevir.5G396600, Sevir.8G154900, Sevir.5G270900, Sevir.1G227600, Sevir.6G241200, Sevir.7G013600, Sevir.1G235300, Sevir.5G396100, Sevir.3G216100, Sevir.1G139600, Sevir.1G124900, Sevir.5G158200, Sevir.2G351700, Sevir.4G006300, Sevir.9G391300, Sevir.5G096200, Sevir.3G109900, Sevir.5G125700, Sevir.8G160800, Sevir.2G394900, Sevir.9G348100, Sevir.9G462800,
Sevir.5G254400, Sevir.5G113400, Sevir.9G215000, Sevir.7G031700, Sevir.4G193300, Sevir.9G389400, Sevir.9G281400, Sevir.3G164500, Sevir.7G215300, Sevir.9G189100, Sevir.3G341900, Sevir.2G272700, Sevir.2G144400, Sevir.4G191300, Sevir.5G186100, Sevir.3G068700, Sevir.9G402500, Sevir.2G268800, Sevir.8G211700, Sevir.1G358700, Sevir.3G004500, Sevir.1G312000, Sevir.9G333400, Sevir.8G046100, Sevir.2G344700,
Sevir.9G060000, Sevir.4G254300, Sevir.4G300400, Sevir.7G317800, Sevir.2G316100, Sevir.4G201300, Sevir.9G152700, Sevir.3G131700, Sevir.5G090900, Sevir.2G427000, Sevir.8G254000, Sevir.3G228100, Sevir.8G220000, Sevir.9G178200, Sevir.1G359100, Sevir.2G111200, Sevir.1G232900, Sevir.5G039400, Sevir.3G255400, Sevir.2G364900, Sevir.7G132700, Sevir.2G134600, Sevir.5G054700, Sevir.1G180400, Sevir.8G061600,
Sevir.6G026200, Sevir.8G042800, Sevir.4G074400, Sevir.9G103000, Sevir.2G219300, Sevir.3G261400, Sevir.6G251500, Sevir.5G338200, Sevir.1G020500, Sevir.7G262400, Sevir.7G328400, Sevir.9G030800, Sevir.9G376600, Sevir.2G176900, Sevir.6G051900, Sevir.5G137300, Sevir.3G022800, Sevir.1G377200, Sevir.7G139900, Sevir.9G496600, Sevir.9G339600, Sevir.3G199300, Sevir.7G276400, Sevir.5G190100, Sevir.2G125200,
Sevir.5G331600, Sevir.1G356300, Sevir.6G077300, Sevir.7G236500, Sevir.9G422100, Sevir.1G236800, Sevir.4G030400, Sevir.2G062600, Sevir.9G507900, Sevir.6G225500, Sevir.9G290900, Sevir.9G177400, Sevir.9G430500, Sevir.4G280000, Sevir.7G001700, Sevir.4G130600, Sevir.8G013100, Sevir.5G219800, Sevir.4G170700, Sevir.3G244800, Sevir.2G145500, Sevir.4G110400, Sevir.9G375300, Sevir.8G092400, Sevir.6G239600,
Sevir.2G173800, Sevir.7G336100, Sevir.3G333700, Sevir.5G152900, Sevir.6G040100, Sevir.4G277800, Sevir.1G358500, Sevir.7G082700, Sevir.7G110100, Sevir.9G453600, Sevir.1G369500, Sevir.2G444800, Sevir.6G166700, Sevir.5G320500, Sevir.9G127700, Sevir.1G143400, Sevir.8G129000, Sevir.8G238700, Sevir.2G273700, Sevir.4G224000, Sevir.5G449300, Sevir.4G039100, Sevir.6G082700, Sevir.5G282000, Sevir.1G306400,
Sevir.9G527900, Sevir.2G207400, Sevir.4G035900, Sevir.3G109300, Sevir.4G287000, Sevir.2G422300, Sevir.6G221200, Sevir.9G022100, Sevir.7G146700, Sevir.5G272000, Sevir.9G477800, Sevir.2G376700, Sevir.1G283500, Sevir.3G037600, Sevir.9G019400, Sevir.9G020200, Sevir.4G282600, Sevir.4G205100, Sevir.2G214800, Sevir.2G190200, Sevir.5G175100, Sevir.5G434500, Sevir.5G446800, Sevir.3G202500, Sevir.8G113700,
Sevir.9G098300, Sevir.1G234400, Sevir.4G259700, Sevir.5G277600, Sevir.1G267500, Sevir.1G129900, Sevir.8G235700
